Carbohydrate-active enzymes of one genome, by CAZy family (locus or protein name [GenBank protein]).
GlycosylTransferases (GT) in 14 proteins

GT2
  NP1180A [CAI48681.1]
  NP1436A [CAI48809.1]
  NP1916A (gtl_2) [CAI49049.1]
  NP2244A [CAI49213.1]
  NP3366A (gtl_6) [CAI49774.1]
  NP4658A (gtl_1) [CAI50420.1]
GT4
  NP1344A [CAI48763.1]
  NP1476A [CAI48829.1]
  NP1922A [CAI49052.2]
  NP1928A [CAI49055.1]
  NP3216A [CAI49699.1]
  NP3218A [CAI49700.1]
GT66
  NP3720A [CAI49951.1]
GT81
  NP5222A [CAI50702.1]

Together, these records describe Natronomonas pharaonis DSM 2160 Gabara.